Glycerol fermentation in Zymoseptoria brevis

Class: Polyol metabolism. Proteins placed by automatic annotation (unreviewed entries).

Sub-pathway: glycerone phosphate from glycerol (oxidative route)
Step 2 of 2: glycerone kinase (EC 2.7.1.29); triokinase (EC 2.7.1.28). Genes: TI39_contig4104g00013 (A0A0F4GE16), TI39_contig368g00004 (A0A0F4GQA0)
  dihydroxyacetone + ATP = dihydroxyacetone phosphate + ADP + H(+) [RHEA:15773]
  D-glyceraldehyde + ATP = D-glyceraldehyde 3-phosphate + ADP + H(+) [RHEA:13941]
